Chromatin organisation > post-translational histone modification > histone acetylation > NuA4 histone acetyltransferase complex > assembly platform > platform component EAF1
Brachypodium distachyon, MapMan bin assignment (PLAZA 5.0)

Identifier: 12.3.1.1.2.1
Parent bin: Chromatin organisation > post-translational histone modification > histone acetylation > NuA4 histone acetyltransferase complex > assembly platform

Genes assigned to this bin (2):
- LOC100845890 (chromatin modification-related protein EAF1 B)
- LOC100846606 (chromatin modification-related protein EAF1 B)
